# Photosynthesis > carbon dioxide-bicarbonate interconversion > beta-type carbonic anhydrase

Organism: Fragaria vesca
Source: MapMan bin assignment (PLAZA 5.0)

Genes assigned to this bin (8):
FvH4_1g15010 FvH4_2g11680 FvH4_2g14190 FvH4_3g35690 FvH4_4g30530 FvH4_4g34390 FvH4_5g35470 FvH4_6g50780

Identifier: 1.5.2
Parent bin: Photosynthesis > carbon dioxide-bicarbonate interconversion
